Organism: Natrinema longum. Proteins placed by automatic annotation (unreviewed entries).

Sub-pathway: L-glutamate 5-semialdehyde from L-glutamate
Step 1 of 2: glutamate 5-kinase (EC 2.7.2.11). Genes: proB (J0X27_04765, A0A8A2UBW3)
  L-glutamate + ATP = L-glutamyl 5-phosphate + ADP [RHEA:14877]
Step 2 of 2: glutamate-5-semialdehyde dehydrogenase (EC 1.2.1.41). Genes: proA (J0X27_04760, A0A8A2UBS0)
  L-glutamate 5-semialdehyde + phosphate + NADP(+) = L-glutamyl 5-phosphate + NADPH + H(+) [RHEA:19541]

Sub-pathway: L-proline from L-glutamate 5-semialdehyde
Step 1 of 1: pyrroline-5-carboxylate reductase (EC 1.5.1.2). Genes: proC (J0X27_04770, A0A8A2UE08)
  L-proline + NAD(+) = (S)-1-pyrroline-5-carboxylate + NADH + 2 H(+) [RHEA:14105]
  L-proline + NADP(+) = (S)-1-pyrroline-5-carboxylate + NADPH + 2 H(+) [RHEA:14109]

Pathway: L-proline biosynthesis (amino-acid biosynthesis) in Natrinema longum.
